Organism: Chenopodium quinoa
Source: MapMan bin assignment (MapMan store resource 546)

Genes assigned to this bin (4):
aur62010182-ra, aur62010803-ra, aur62013184-ra, aur62019800-ra

MapMan bin: Solute transport > carrier-mediated transport > DMT superfamily > NST-TPT group > nucleotide sugar transporter (CSTLP)
Identifier: 24.2.1.1.7
Parent bin: Solute transport > carrier-mediated transport > DMT superfamily > NST-TPT group
